Alzheimer disease - Dipodomys ordii (Ord's kangaroo rat)
KEGG pathway dord05010
Organism: Dipodomys ordii (Ord's kangaroo rat) (Eukaryotes > Animals > Mammals > Rodents)
Projected from a reference pathway through KEGG orthologs, so not all of it need apply to this organism.
Class: Human Diseases > Neurodegenerative disease

Alzheimer disease (AD) is a chronic disorder that slowly destroys neurons and causes serious cognitive disability. AD is associated with senile plaques and neurofibrillary tangles (NFTs). Amyloid-beta (Abeta), a major component of senile plaques, has various pathological effects on cell and organelle function. To date genetic studies have revealed four genes that may be linked to autosomal dominant or familial early onset AD (FAD). These four genes include: amyloid precursor protein (APP), presenilin 1 (PS1), presenilin 2 (PS2) and apolipoprotein E (ApoE). All mutations associated with APP and PS proteins can lead to an increase in the production of Abeta peptides, specfically the more amyloidogenic form, Abeta42. It was proposed that Abeta form Ca2+ permeable pores and bind to and modulate multiple synaptic proteins, including NMDAR, mGluR5 and VGCC, leading to the overfilling of neurons with calcium ions. Consequently, cellular Ca2+ disruptions will lead to neuronal apoptosis, autophagy deficits, mitochondrial abnormality, defective neurotransmission, impaired synaptic plasticity and neurodegeneration in AD. FAD-linked PS1 mutation downregulates the unfolded protein response and leads to vulnerability to ER stress.

Interactions and regulation (reference wiring, genes placed by orthology):
App binds Nae1 and Apbb1.
App inhibits Gapdh.
Mapt inhibits Ndufv1 group (Ndufv1, Ndufv2, Ndufv3, Ndufa1, Ndufa2, Ndufa3, Coxfa4, Coxfa4l2, Ndufa5, Ndufa6, Ndufa7, Ndufa8, Ndufa9, Ndufa10, Ndufab1, Ndufa11, Ndufa12, Ndufb1, Ndufb2, Ndufb3, Ndufb4, Ndufb5, Ndufb6, Ndufb7, Ndufb8, Ndufb9, Ndufb10, Ndufb11, Ndufs1, Ndufs2, Ndufs3, Ndufs4, Ndufs5, Ndufs6, Ndufs7, Ndufs8, Ndufc1, Ndufc2, 105985350 [NDUFV2], 105985364 [NDUFV2], 105999149 [NDUFV2], 105985285 [NDUFB6], 106002430 [NDUFS3]).
Manganese(2+) inhibits Sdha group (Sdha, Sdhb, Sdhc, Sdhd).
Rtn3/Rtn4 inhibits Bace1/Bace2.
Hg inhibits Mme.
The complex of Apoe + Lpl activates Lrp1.
Amyloid beta protein 40/Amyloid beta protein 42 activates Ppid.
Amyloid beta protein 40/Amyloid beta protein 42 inhibits Cox7a2l group (Cox7a2l, 105982358 [COX5A], 105988216 [COX5B], 105992451 [COX6A], 105993119 [COX6B], 105993116 [COX7A], 105985338 [COX7C], 105989205 [COX8]) and Hsd17b10.
Ppid activates Vdac1 group (Vdac1, Vdac2, Vdac3, Slc25a5, Slc25a4, Slc25a31, Ppif).
105991774 [CYC]/105994518 [CYC] activates Casp9.
Casp9 activates Casp3.
Apaf1 activates Casp9.
Amyloid beta protein 40/Amyloid beta protein 42 activates Fas/Tnfrsf1a, Chrm1 group (Chrm1, Chrm3, Chrm5, Grm5), Ager, Grin1 group (Grin1, Grin2a, Grin2b, Grin2c), Cacna1c group (Cacna1c, Cacna1d, Cacna1f, Cacna1s) and Chrna7.
Amyloid beta protein 40/Amyloid beta protein 42 indirectly activates Dkk1/Dkk2/Dkk4.
Chrm1 group activates Gnaq.
Gnaq activates Plcb2 group (Plcb2, Plcb1, Plcb4, Plcb3).
Plcb2 group activates D-myo-Inositol 1,4,5-trisphosphate.
D-myo-Inositol 1,4,5-trisphosphate activates Itpr1/Itpr2/Itpr3.
Fas/Tnfrsf1a activates Fadd/106002598 [FADD].
Fadd/106002598 [FADD] activates Casp8.
Casp8 activates Bid and Casp3.
Dkk1/Dkk2/Dkk4 inhibits Wnt1 group (Wnt1, Wnt2, Wnt2b, Wnt3a, Wnt3, Wnt4, Wnt5a, Wnt6, Wnt7a, Wnt7b, Wnt9a, Wnt9b, Wnt10b, Wnt10a, Wnt11, Wnt16).
Wnt1 group activates the complex of Lrp5/Lrp6 + Fzd7 group (Fzd7, Fzd1, Fzd2, Fzd3, Fzd4, Fzd8, Fzd5, Fzd6, Fzd10, Fzd9).
The complex of Lrp5/Lrp6 + Fzd7 group activates Dvl2/Dvl1/Dvl3.
Dvl2/Dvl1/Dvl3 inhibits Gsk3b.
Gsk3b activates Mapt by phosphorylation.
Mapt inhibits Tubal3 group (Tubal3, Tuba1c, Tuba8, Tuba4a, Tuba3e, 105981516 [TUBA], 105987533 [TUBA], 105997195 [TUBA]) and Tubb1/105985962 [TUBB].
Ager activates Nox1/Cybb/106000544 [NOX4] and Hras/Kras/Nras.
Hras/Kras/Nras activates Araf/Braf/Raf1.
Araf/Braf/Raf1 activates Map2k1/Map2k2 by phosphorylation.
Map2k1/Map2k2 activates Mapk3/Mapk1 by phosphorylation.
Nox1/Cybb/106000544 [NOX4] activates Superoxide.
Superoxide activates Rela/Nfkb1.
Rela/Nfkb1 induces expression of Nos2, Ptgs2, Tnf, Il6, Il1a/Il1b and Csf1.
Calcium cation activates Ppp3ca group (Ppp3ca, Ppp3cb, Ppp3cc, Ppp3r1, Ppp3r2), Nos1, Capn1/Capn2 and Calml3 group (Calml3, Calml5, Calml4, Calm1, Calm2, Calml6, Calm3).
Calcium cation indirectly activates Mapk3/Mapk1.
Mapk3/Mapk1 activates Casp3.
Calml3 group activates Ppp3ca group.
Ppp3ca group activates Bad by dephosphorylation.
Ppp3ca group activates Gsk3b.
Gsk3b activates Araf/Braf/Raf1 and Map2k1/Map2k2 by phosphorylation.
Nos1 activates Nitric oxide.
Capn1/Capn2 activates Cdk5r1.
Psen1/Psen2 activates Ryr3 and Itpr1/Itpr2/Itpr3.
Psen1/Psen2 inhibits Eif2ak3 and Ern1.
Psen1/Psen2 indirectly inhibits Atf6.
Eif2ak3 activates Eif2s1.
Eif2s1 activates Atf4.
Atf4 induces expression of Ddit3.
Ern1 activates Xbp1.
Ern1 binds Traf2.
Traf2 activates Map3k5.
Map3k5 activates Map2k7 by phosphorylation.
Map2k7 activates Mapk10/Mapk9/Mapk8 by phosphorylation.
Atf6 induces expression of Xbp1 and Ddit3.
Amyloid beta protein 40/Amyloid beta protein 42 inhibits the complex of Psma6 group (Psma6, Psma2, Psma4, Psma8, Psma7, Psma5, Psma1, Psma3, Psmb6, Psmb7, Psmb3, Psmb5, Psmb1, Psmb4, 105999121 [PSMB2]) + Psmc2 group (Psmc2, Psmc1, Psmc4, Psmc6, Psmc3, Psmc5, Psmd2, Psmd1, Psmd3, Psmd9, Psmd12, Psmd11, Psmd6, Psmd7, Psmd13, Psmd4, Psmd14, Psmd8, Adrm1).
Zinc cation activates Gsk3b.
Amyloid beta protein 40/Amyloid beta protein 42 activates Map3k5.
Fe2+ activates Cdk5.
Cdk5 activates Gsk3b.
Cdk5 activates Mapt by phosphorylation.
Cdk5r1 activates Mapt by phosphorylation.
Casp3 activates Mapt.
Casp7 activates Mapt.
Psen1 activates Gsk3b.
Gsk3b inhibits Kif5b group (Kif5b, Kif5a, Kif5c, Klc4, Klc2, Klc3, 105984995 [KLC]) by phosphorylation.
[Protein]-N(epsilon)-(carboxymethyl)lysine/[Protein]-N(epsilon)-(carboxyethyl)lysine/[Protein]-pyrraline activates Ager.
Ambra1 activates Becn2/Becn1 by phosphorylation.
Tnf activates Tnfrsf1a.
Ins activates Insr.
Insr activates Irs1/Irs4/106002856 [IRS3] by phosphorylation.
Irs1/Irs4/106002856 [IRS3] activates Pik3cd group (Pik3cd, Pik3cb, Pik3ca, Pik3r1, Pik3r3, 106000559 [PIK3CA_B_D]).
Pik3cd group activates Phosphatidylinositol-3,4,5-trisphosphate.
Phosphatidylinositol-3,4,5-trisphosphate activates Akt1/Akt3/Akt2.
Eif2ak2 inhibits Irs1/Irs4/106002856 [IRS3] by phosphorylation.
Mapk10/Mapk9/Mapk8 inhibits Irs1/Irs4/106002856 [IRS3] by phosphorylation.
Chuk/Ikbkb/Ikbkg inhibits Irs1/Irs4/106002856 [IRS3] by phosphorylation.
Mtor inhibits the complex of Ulk1/Ulk2 + Atg13 + Rb1cc1 + Atg101 by phosphorylation.
The complex of Becn2/Becn1 + Pik3r4 + Pik3c3 + Atg14 + Nrbf2 activates 1-Phosphatidyl-1D-myo-inositol 3-phosphate.
1-Phosphatidyl-1D-myo-inositol 3-phosphate activates Wipi2/Wipi1.
Atg2b/Atg2a binds Wipi2/Wipi1.

Genes:
Gapdh (105991031): glyceraldehyde-3-phosphate dehydrogenase [K00134; EC 1.2.1.12]
Wnt2 (105988348): wingless-type MMTV integration site family, member 2 [K00182]
Wnt2b (105991918): wingless-type MMTV integration site family, member 2 [K00182]
Sdha (105983836): succinate dehydrogenase [ubiquinone] flavoprotein subunit, mitochondrial [K00234; EC 1.3.5.1]
Sdhb (105999999): succinate dehydrogenase [ubiquinone] iron-sulfur subunit, mitochondrial [K00235; EC 1.3.5.1]
Sdhc (105996544): succinate dehydrogenase (ubiquinone) cytochrome b560 subunit [K00236]
Sdhd (105980779): succinate dehydrogenase (ubiquinone) membrane anchor subunit [K00237]
Wnt3a (105985164): protein Wnt-3a [K00312]
Wnt3 (105998530): proto-oncogene Wnt-3 [K00312]
Wnt4 (105998559): wingless-type MMTV integration site family, member 4 [K00408]
105993168: cytochrome b-c1 complex subunit Rieske, mitochondrial [K00411; EC 7.1.1.8]
105994609: ubiquinol-cytochrome c reductase core subunit 1 [K00414]
105982209: ubiquinol-cytochrome c reductase core subunit 2 [K00415]
105986007: ubiquinol-cytochrome c reductase subunit 6 [K00416]
105982750: ubiquinol-cytochrome c reductase subunit 7 [K00417]
105996728: ubiquinol-cytochrome c reductase subunit 8 [K00418]
105984221: ubiquinol-cytochrome c reductase subunit 9 [K00419]
105990368: ubiquinol-cytochrome c reductase subunit 10 [K00420]
Wnt5a (105996612): wingless-type MMTV integration site family, member 5 [K00444]
Wnt6 (106003030): wingless-type MMTV integration site family, member 6 [K00445]
Wnt7a (105981319): wingless-type MMTV integration site family, member 7 [K00572]
Wnt7b (105992736): wingless-type MMTV integration site family, member 7 [K00572]
Pik3c3 (105984564): phosphatidylinositol 3-kinase catalytic subunit type 3 [K00914; EC 2.7.1.137]
Pik3cd (105999080): phosphatidylinositol 4,5-bisphosphate 3-kinase catalytic subunit delta isoform isoform X1 [K00922; EC 2.7.1.153]
Pik3cb (105999614): phosphatidylinositol 4,5-bisphosphate 3-kinase catalytic subunit beta isoform [K00922; EC 2.7.1.153]
106000559: phosphatidylinositol 4,5-bisphosphate 3-kinase catalytic subunit delta isoform-like isoform X1 [K00922; EC 2.7.1.153]
Pik3ca (106001473): phosphatidylinositol 4,5-bisphosphate 3-kinase catalytic subunit alpha isoform isoform X1 [K00922; EC 2.7.1.153]
Lpl (105992597): lipoprotein lipase [K01059; EC 3.1.1.34]
Wnt9a (105985165): wingless-type MMTV integration site family, member 9 [K01064]
Wnt9b (105998517): wingless-type MMTV integration site family, member 9 [K01064]
Wnt10b (105987493): wingless-type MMTV integration site family, member 10 [K01357]
Wnt10a (106001405): wingless-type MMTV integration site family, member 10 [K01357]
Capn1 (105989219): calpain-1 catalytic subunit [K01367; EC 3.4.22.52]
Wnt11 (105983983): wingless-type MMTV integration site family, member 11 [K01384]
Mme (105985621): neprilysin [K01389; EC 3.4.24.11]
Ide (105999378): insulin-degrading enzyme isoform X1 [K01408; EC 3.4.24.56]
Wnt16 (105988365): wingless-type MMTV integration site family, member 16 [K01558]
Apaf1 (105987659): apoptotic protease-activating factor 1 [K02084]
Apc (105988701): adenomatous polyposis coli protein isoform X1 [K02085]
Apc2 (105990328): adenomatous polyposis coli protein 2 [K02085]
Cdk5 (105993852): cyclin-dependent-like kinase 5 isoform X1 [K02090; EC 2.7.11.22]
Atp5pb (105991938): F-type H+-transporting ATPase subunit b [K02127]
Atp5mc1 (105980099): F-type H+-transporting ATPase subunit c [K02128]
Atp5mc3 (105996360): F-type H+-transporting ATPase subunit c [K02128]
Atp5mc2 (105997958): F-type H+-transporting ATPase subunit c [K02128]
Atp5pf (105996814): F-type H+-transporting ATPase subunit 6 [K02131]
Atp5f1a (105984640): F-type H+-transporting ATPase subunit alpha [K02132]
Atp5f1b (105989404): ATP synthase subunit beta, mitochondrial [K02133; EC 7.1.2.2]
Atp5f1d (105990324): F-type H+-transporting ATPase subunit delta [K02134]
Atp5f1e (105991684): F-type H+-transporting ATPase subunit epsilon [K02135]
Atp5f1c (105980508): F-type H+-transporting ATPase subunit gamma [K02136]
Atp5po (105994120): F-type H+-transporting ATPase subunit O [K02137]
Axin1 (105982203): axin-1 [K02157]
Bad (105989249): bcl2-associated agonist of cell death isoform X1 [K02158]
Dkk1 (105986305): dickkopf 1/2/4 [K02165]
Dkk2 (105991133): dickkopf 1/2/4 [K02165]
Dkk4 (105991723): dickkopf 1/2/4 [K02165]
Calml3 (105980475): calmodulin-like protein 3 [K02183]
Calml5 (105980483): calmodulin-like protein 5 [K02183]
Calml4 (105982262): calmodulin-like protein 4 isoform X1 [K02183]
Calm1 (105984794): calmodulin [K02183]
Calm2 (105986867): calmodulin [K02183]
Calml6 (105997102): LOW QUALITY PROTEIN: calmodulin-like protein 6 [K02183]
Calm3 (105998081): calmodulin [K02183]
Casp3 (105992928): caspase-3 [K02187; EC 3.4.22.56]
Fzd2 (105997502): frizzled 2 [K02235]
105982358: cytochrome c oxidase subunit 5a [K02264]
105988216: cytochrome c oxidase subunit 5b [K02265]
105992451: cytochrome c oxidase subunit 6A1, mitochondrial [K02266]
105993119: cytochrome c oxidase subunit 6B1 [K02267]
Cox7a2l (105986822): cytochrome c oxidase subunit 7A-related protein, mitochondrial [K02270]
105993116: cytochrome c oxidase subunit 7A1, mitochondrial isoform X1 [K02270]
105985338: cytochrome c oxidase subunit 7c [K02272]
105989205: cytochrome c oxidase subunit 8A, mitochondrial [K02273]
Fzd3 (105991571): frizzled-3 [K02329]
Dvl2 (105983459): segment polarity protein dishevelled [K02353]
Dvl1 (105997083): segment polarity protein dishevelled [K02353]
Dvl3 (105998365): segment polarity protein dishevelled [K02353]
Fzd4 (105984094): frizzled 4 [K02354]
Fadd (105989060): FAS-associated death domain protein [K02373]
106002598: FAS-associated death domain protein-like [K02373]
Fzd8 (105980385): frizzled 5/8 [K02375]
Fzd5 (105995255): frizzled 5/8 [K02375]
Fzd6 (105982859): frizzled 6 [K02376]
Fzd7 (105982596): frizzled 1/7 [K02432]
Fzd1 (105992973): frizzled 1/7 [K02432]
Nfkb1 (105991225): nuclear factor NF-kappa-B p105 subunit [K02580]
Pik3r1 (105985370): phosphatidylinositol 3-kinase regulatory subunit alpha isoform X1 [K02649]
Pik3r3 (105986178): phosphatidylinositol 3-kinase regulatory subunit gamma [K02649]
Psma1 (105999174): proteasome subunit alpha type-1 [K02725; EC 3.4.25.1]
Psma2 (105998337): proteasome subunit alpha type-2 [K02726; EC 3.4.25.1]
Psma3 (105986156): proteasome subunit alpha type-3 [K02727; EC 3.4.25.1]
Psma4 (105982526): proteasome subunit alpha type-4 [K02728; EC 3.4.25.1]
Psma5 (105997487): proteasome subunit alpha type-5 [K02729; EC 3.4.25.1]
Psma6 (105982669): proteasome subunit alpha type-6 [K02730; EC 3.4.25.1]
Psma8 (105984614): proteasome subunit alpha type-7-like isoform X1 [K02731; EC 3.4.25.1]
Psma7 (105996353): proteasome subunit alpha type-7 [K02731; EC 3.4.25.1]
Psmb1 (106001573): proteasome subunit beta type-1 [K02732; EC 3.4.25.1]
105999121: uncharacterized protein LOC105999121 [K02734; EC 3.4.25.1]
Psmb3 (106000704): proteasome subunit beta type-3 [K02735; EC 3.4.25.1]
Psmb4 (105984993): proteasome subunit beta type-4 [K02736; EC 3.4.25.1]
Psmb5 (105992552): proteasome subunit beta type-5 [K02737; EC 3.4.25.1]
Psmb6 (105983548): proteasome subunit beta type-6 isoform X1 [K02738; EC 3.4.25.1]
Psmb7 (105989385): proteasome subunit beta type-7 [K02739; EC 3.4.25.1]
Hras (105998617): GTPase HRas isoform X1 [K02833]
Fzd10 (105990599): frizzled 9/10 [K02842]
Fzd9 (105997310): frizzled 9/10 [K02842]
Psmd2 (105998367): 26S proteasome regulatory subunit N1 [K03028]
Psmd4 (105984963): 26S proteasome regulatory subunit N10 [K03029]
Psmd14 (105996348): 26S proteasome non-ATPase regulatory subunit 14 [K03030]
Psmd8 (105993169): 26S proteasome regulatory subunit N12 [K03031]
Psmd1 (105989142): 26S proteasome regulatory subunit N2 [K03032]
Psmd3 (106003198): 26S proteasome regulatory subunit N3 [K03033]
Psmd12 (106003213): 26S proteasome regulatory subunit N5 [K03035]
Psmd11 (105985831): 26S proteasome regulatory subunit N6 [K03036]
Psmd6 (105981377): 26S proteasome regulatory subunit N7 [K03037]
Psmd7 (105983144): 26S proteasome regulatory subunit N8 [K03038]
Psmd13 (105998566): 26S proteasome regulatory subunit N9 [K03039]
Psmc2 (106000072): 26S proteasome regulatory subunit T1 [K03061]
Psmc1 (105985049): 26S proteasome regulatory subunit T2 [K03062]
Psmc4 (106000885): 26S proteasome regulatory subunit T3 [K03063]
Psmc6 (105982661): 26S proteasome regulatory subunit T4 [K03064]
Psmc3 (105996074): 26S proteasome regulatory subunit T5 [K03065]
Psmc5 (105998528): 26S proteasome regulatory subunit T6 [K03066]
Lrp5 (105989237): low density lipoprotein receptor-related protein 5/6 [K03068]
Lrp6 (105992282): low density lipoprotein receptor-related protein 5/6 [K03068]
Frat1 (105986579): frequently rearranged in advanced T-cell lymphomas 1 [K03069]
Gsk3b (105987982): glycogen synthase kinase-3 beta isoform X1 [K03083; EC 2.7.11.26]
Frat2 (105986580): frequently rearranged in advanced T-cell lymphomas 2 [K03096]
Csnk2a1 (105981654): casein kinase II subunit alpha [K03097; EC 2.7.11.1]
Csnk2a2 (105983132): casein kinase II subunit alpha' [K03097; EC 2.7.11.1]
Csnk2b (105997073): casein kinase II subunit beta [K03115]
Tnf (105997009): tumor necrosis factor isoform X1 [K03156]
Tnfrsf1a (105991035): tumor necrosis factor receptor superfamily member 1A [K03158]
Traf2 (105995582): TNF receptor-associated factor 2 [K03173; EC 2.3.2.27]
Wnt1 (105987495): wingless-type MMTV integration site family, member 1 [K03209]
Eif2s1 (105982756): eukaryotic translation initiation factor 2 subunit 1 [K03237]
Capn2 (105984946): calpain-2 catalytic subunit [K03853; EC 3.4.22.53]
Ndufs1 (105980424): LOW QUALITY PROTEIN: NADH-ubiquinone oxidoreductase 75 kDa subunit, mitochondrial [K03934; EC 7.1.1.2]
Ndufs2 (105996536): NADH dehydrogenase [ubiquinone] iron-sulfur protein 2, mitochondrial [K03935; EC 7.1.1.2]
Ndufs3 (105996018): NADH dehydrogenase [ubiquinone] iron-sulfur protein 3, mitochondrial [K03936; EC 7.1.1.2]
106002430: NADH dehydrogenase [ubiquinone] iron-sulfur protein 3, mitochondrial [K03936; EC 7.1.1.2]
Ndufs4 (105987397): NADH dehydrogenase (ubiquinone) Fe-S protein 4 [K03937]
Ndufs5 (105986082): NADH dehydrogenase (ubiquinone) Fe-S protein 5 [K03938]
Ndufs6 (105983781): NADH dehydrogenase (ubiquinone) Fe-S protein 6 [K03939]
Ndufs7 (105990499): NADH dehydrogenase [ubiquinone] iron-sulfur protein 7, mitochondrial isoform X1 [K03940; EC 7.1.1.2]
Ndufs8 (105989165): NADH dehydrogenase [ubiquinone] iron-sulfur protein 8, mitochondrial [K03941; EC 7.1.1.2]
Ndufv1 (105989244): NADH dehydrogenase [ubiquinone] flavoprotein 1, mitochondrial [K03942; EC 7.1.1.2]
105985350: LOW QUALITY PROTEIN: NADH dehydrogenase [ubiquinone] flavoprotein 2, mitochondrial-like [K03943; EC 7.1.1.2]
105985364: LOW QUALITY PROTEIN: NADH dehydrogenase [ubiquinone] flavoprotein 2, mitochondrial-like [K03943; EC 7.1.1.2]
105999149: LOW QUALITY PROTEIN: NADH dehydrogenase [ubiquinone] flavoprotein 2, mitochondrial-like [K03943; EC 7.1.1.2]
Ndufv2 (106001293): NADH dehydrogenase [ubiquinone] flavoprotein 2, mitochondrial [K03943; EC 7.1.1.2]
Ndufv3 (105993991): NADH dehydrogenase (ubiquinone) flavoprotein 3 [K03944]
Ndufa1 (105988285): NADH dehydrogenase (ubiquinone) 1 alpha subcomplex subunit 1 [K03945]
Ndufa2 (105988719): NADH dehydrogenase (ubiquinone) 1 alpha subcomplex subunit 2 [K03946]
Ndufa3 (105994336): NADH dehydrogenase (ubiquinone) 1 alpha subcomplex subunit 3 [K03947]
Coxfa4 (105988414): NADH dehydrogenase (ubiquinone) 1 alpha subcomplex subunit 4 [K03948]
Coxfa4l2 (105989873): NADH dehydrogenase (ubiquinone) 1 alpha subcomplex subunit 4 [K03948]
Ndufa5 (105988419): NADH dehydrogenase (ubiquinone) 1 alpha subcomplex subunit 5 [K03949]
Ndufa6 (105991969): NADH dehydrogenase (ubiquinone) 1 alpha subcomplex subunit 6 [K03950]
Ndufa7 (105998753): NADH dehydrogenase (ubiquinone) 1 alpha subcomplex subunit 7 [K03951]
Ndufa8 (105996106): NADH dehydrogenase (ubiquinone) 1 alpha subcomplex subunit 8 [K03952]
Ndufa9 (105991041): NADH dehydrogenase (ubiquinone) 1 alpha subcomplex subunit 9 [K03953]
Ndufa10 (106000790): NADH dehydrogenase (ubiquinone) 1 alpha subcomplex subunit 10 [K03954]
Ndufab1 (105981818): NADH dehydrogenase (ubiquinone) 1 alpha/beta subcomplex 1, acyl-carrier protein [K03955]
Ndufa11 (105990494): NADH dehydrogenase (ubiquinone) 1 alpha subcomplex subunit 11 [K03956]
Ndufb1 (105985899): NADH dehydrogenase (ubiquinone) 1 beta subcomplex subunit 1 [K03957]
Ndufb2 (105989469): NADH dehydrogenase (ubiquinone) 1 beta subcomplex subunit 2 [K03958]
Ndufb3 (105994391): NADH dehydrogenase (ubiquinone) 1 beta subcomplex subunit 3 [K03959]
Ndufb4 (105988003): NADH dehydrogenase (ubiquinone) 1 beta subcomplex subunit 4 [K03960]
Ndufb5 (105998854): NADH dehydrogenase (ubiquinone) 1 beta subcomplex subunit 5 [K03961]
105985285: NADH dehydrogenase (ubiquinone) 1 beta subcomplex subunit 6 [K03962]
Ndufb6 (105993432): NADH dehydrogenase (ubiquinone) 1 beta subcomplex subunit 6 [K03962]
Ndufb7 (105999262): NADH dehydrogenase (ubiquinone) 1 beta subcomplex subunit 7 [K03963]
Ndufb8 (105986748): NADH dehydrogenase (ubiquinone) 1 beta subcomplex subunit 8 [K03964]
Ndufb9 (106001772): NADH dehydrogenase (ubiquinone) 1 beta subcomplex subunit 9 [K03965]
Ndufb10 (105981905): NADH dehydrogenase (ubiquinone) 1 beta subcomplex subunit 10 [K03966]
Ndufc1 (105995692): NADH dehydrogenase (ubiquinone) 1 subunit C1 [K03967]
Ndufc2 (105983863): NADH dehydrogenase (ubiquinone) 1 subunit C2 [K03968]
Chrm1 (105995415): muscarinic acetylcholine receptor M1 [K04129]
Chrm3 (105980450): muscarinic acetylcholine receptor M3 [K04131]
Chrm5 (105984254): muscarinic acetylcholine receptor M5 [K04133]
Ppp3ca (105991204): serine/threonine-protein phosphatase 2B catalytic subunit alpha isoform [K04348; EC 3.1.3.16]
Ppp3cb (105992663): serine/threonine-protein phosphatase 2B catalytic subunit beta isoform [K04348; EC 3.1.3.16]
Ppp3cc (105999437): serine/threonine-protein phosphatase 2B catalytic subunit gamma isoform isoform X1 [K04348; EC 3.1.3.16]
Braf (105989470): serine/threonine-protein kinase B-raf [K04365; EC 2.7.11.1]
Raf1 (105981244): RAF proto-oncogene serine/threonine-protein kinase [K04366; EC 2.7.11.1]
Map2k1 (105981136): dual specificity mitogen-activated protein kinase kinase 1 [K04368; EC 2.7.12.2]
Map2k2 (105990471): dual specificity mitogen-activated protein kinase kinase 2 [K04369; EC 2.7.12.2]
Mapk3 (105981830): mitogen-activated protein kinase 3 [K04371; EC 2.7.11.24]
Mapk1 (105997225): mitogen-activated protein kinase 1 [K04371; EC 2.7.11.24]
Atf4 (105992070): cyclic AMP-dependent transcription factor ATF-4 [K04374]
Mapt (105998555): microtubule-associated protein tau isoform X1 [K04380]
Il1a (105988223): interleukin-1 alpha [K04383]
Axin2 (106000715): axin-2 [K04385]
Fas (105986214): tumor necrosis factor receptor superfamily member 6 [K04390]
Casp7 (105986773): caspase-7 [K04397; EC 3.4.22.60]
Casp8 (105981481): caspase-8 isoform X1 [K04398; EC 3.4.22.61]
Casp9 (105989961): caspase-9 isoform X1 [K04399; EC 3.4.22.62]
Map3k5 (105993516): mitogen-activated protein kinase kinase kinase 5 [K04426; EC 2.7.11.25]
Map2k7 (105998779): dual specificity mitogen-activated protein kinase kinase 7 isoform X1 [K04431; EC 2.7.12.2]
Mapk10 (105988509): mitogen-activated protein kinase 10 isoform X1 [K04440; EC 2.7.11.24]
Mapk9 (105996777): mitogen-activated protein kinase 9 isoform X1 [K04440; EC 2.7.11.24]
Mapk8 (105998906): mitogen-activated protein kinase 8 isoform X1 [K04440; EC 2.7.11.24]
Ddit3 (105989294): DNA damage-inducible transcript 3 protein [K04452]
Akt1 (105983045): RAC-alpha serine/threonine-protein kinase [K04456; EC 2.7.11.1]
Akt3 (105986533): RAC-gamma serine/threonine-protein kinase isoform X1 [K04456; EC 2.7.11.1]
Akt2 (105998099): RAC-beta serine/threonine-protein kinase [K04456; EC 2.7.11.1]
Chuk (105986731): inhibitor of nuclear factor kappa-B kinase subunit alpha isoform X1 [K04467; EC 2.7.11.10]
Psen1 (105986114): presenilin 1 [K04505; EC 3.4.23.-]
Il1b (105988300): interleukin-1 beta [K04519]
App (105996812): amyloid beta A4 protein [K04520]
Bace1 (105980773): beta-secretase 1 isoform X1 [K04521; EC 3.4.23.46]
Psen2 (105986552): presenilin 2 [K04522; EC 3.4.23.-]
Apoe (105998088): apolipoprotein E [K04524]
Ins (105989171): insulin [K04526]
Insr (105998714): insulin receptor [K04527; EC 2.7.10.1]
Snca (105995858): alpha-synuclein [K04528]
Apbb1 (106000380): amyloid beta A4 precursor protein-binding family B member 1 [K04529]
Nae1 (105983141): NEDD8-activating enzyme E1 regulatory subunit [K04532]
Lrp1 (105989051): low-density lipoprotein receptor-related protein 1 (alpha-2-macroglobulin receptor) [K04550]
Grm5 (105983955): metabotropic glutamate receptor 5 [K04604]
Gnaq (105987253): guanine nucleotide-binding protein G(q) subunit alpha [K04634]
Bid (105991113): BH3-interacting domain death agonist [K04726]
Rela (105989242): transcription factor p65 isoform X1 [K04735]
Chrna7 (105982412): nicotinic acetylcholine receptor alpha-7 [K04809]
Cacna1c (105991064): voltage-dependent L-type calcium channel subunit alpha-1C [K04850]
Cacna1d (105996591): voltage-dependent L-type calcium channel subunit alpha-1D isoform X1 [K04851]
Cacna1f (105997824): voltage-dependent L-type calcium channel subunit alpha-1F [K04853]
Cacna1s (105986412): voltage-dependent L-type calcium channel subunit alpha-1S [K04857]
Itpr1 (105981338): inositol 1,4,5-trisphosphate receptor type 1 isoform X1 [K04958]
Itpr2 (106001099): inositol 1,4,5-trisphosphate receptor type 2 isoform X1 [K04959]
Itpr3 (105999871): inositol 1,4,5-trisphosphate receptor type 3 isoform X1 [K04960]
Ryr3 (105984201): ryanodine receptor 3 [K04963]
Grin1 (105995571): glutamate receptor ionotropic, NMDA 1 [K05208]
Grin2a (105982031): glutamate receptor ionotropic, NMDA 2A [K05209]
Grin2b (105992259): glutamate receptor ionotropic, NMDA 2B [K05210]
Grin2c (106001451): glutamate receptor ionotropic, NMDA 2C [K05211]
Il6 (105991375): interleukin-6 [K05405]
Csf1 (105997488): macrophage colony-stimulating factor 1 [K05453]
Atp2a1 (105981966): sarcoplasmic/endoplasmic reticulum calcium ATPase 1 isoform X1 [K05853; EC 7.2.2.10]
Atp2a3 (105983463): sarcoplasmic/endoplasmic reticulum calcium ATPase 3 isoform X1 [K05853; EC 7.2.2.10]
Atp2a2 (105990638): sarcoplasmic/endoplasmic reticulum calcium ATPase 2 [K05853; EC 7.2.2.10]
Plcb2 (105981148): 1-phosphatidylinositol 4,5-bisphosphate phosphodiesterase beta-2 [K05858; EC 3.1.4.11]
Plcb1 (105981715): 1-phosphatidylinositol 4,5-bisphosphate phosphodiesterase beta-1 isoform X1 [K05858; EC 3.1.4.11]
Plcb4 (105981749): 1-phosphatidylinositol 4,5-bisphosphate phosphodiesterase beta-4 [K05858; EC 3.1.4.11]
Plcb3 (105989246): 1-phosphatidylinositol 4,5-bisphosphate phosphodiesterase beta-3 [K05858; EC 3.1.4.11]
Vdac1 (105996772): voltage-dependent anion-selective channel protein 1 [K05862]
Slc25a5 (105988303): ADP/ATP translocase 2 [K05863]
Slc25a4 (105992756): ADP/ATP translocase 1 [K05863]
Slc25a31 (105999757): ADP/ATP translocase 4 [K05863]
Ppid (105995930): peptidyl-prolyl cis-trans isomerase D [K05864; EC 5.2.1.8]
Adam17 (105983695): disintegrin and metalloproteinase domain-containing protein 17 [K06059; EC 3.4.24.86]
Psenen (105993114): presenilin enhancer 2 [K06170]
Ncstn (105996413): nicastrin [K06171]
Aph1b (105981177): gamma-secretase subunit APH-1 [K06172]
Aph1a (105984906): gamma-secretase subunit APH-1 [K06172]
Ppp3r1 (105990202): calcineurin subunit B type 1 [K06268]
Ppp3r2 (105990787): calcineurin subunit B type 2 [K06268]
Adrm1 (105996344): 26S proteasome regulatory subunit N13 [K06691]
Psmd9 (105990655): 26S proteasome regulatory subunit N4 [K06693]
Adam10 (105980955): disintegrin and metalloproteinase domain-containing protein 10 [K06704; EC 3.4.24.81]
Mtor (105997410): serine/threonine-protein kinase mTOR [K07203; EC 2.7.11.1]
Ikbkb (105991714): inhibitor of nuclear factor kappa-B kinase subunit beta [K07209; EC 2.7.11.10]
Ikbkg (106000155): NF-kappa-B essential modulator isoform X1 [K07210]
Tubal3 (105980368): LOW QUALITY PROTEIN: tubulin alpha chain-like 3 [K07374]
105981516: tubulin alpha-1B chain-like [K07374]
Tuba1c (105987526): tubulin alpha-1C chain [K07374]
105987533: tubulin alpha-1A chain [K07374]
Tuba8 (105991067): LOW QUALITY PROTEIN: tubulin alpha-8 chain [K07374]
Tuba4a (105996598): tubulin alpha-4A chain [K07374]
Tuba3e (105997194): tubulin alpha-3E chain [K07374]
105997195: tubulin alpha-3 chain [K07374]
105985962: tubulin beta-2A chain-like [K07375]
Tubb1 (105991615): tubulin beta-1 chain [K07375]
Bace2 (105993951): beta-secretase 2 [K07747; EC 3.4.23.45]
Kras (105992272): GTPase KRas isoform X1 [K07827]
Nras (105991947): GTPase NRas [K07828]
Nox1 (105999923): NADPH oxidase 1 [K08008]
Ulk2 (105985827): serine/threonine-protein kinase ULK2 isoform X1 [K08269; EC 2.7.11.1]
Atg13 (105996057): autophagy-related protein 13 isoform X1 [K08331]
Pik3r4 (105994603): phosphoinositide 3-kinase regulatory subunit 4 [K08333; EC 2.7.11.1]
Becn2 (105989606): beclin-2 [K08334]
Becn1 (106003142): beclin-1 [K08334]
Hsd17b10 (106000637): 3-hydroxyacyl-CoA dehydrogenase type-2 [K08683; EC 1.1.1.35, 1.1.1.178]
105991774: cytochrome c, somatic [K08738]
105994518: cytochrome c, testis-specific [K08738]
Araf (106000303): serine/threonine-protein kinase A-Raf [K08845; EC 2.7.11.1]
Ern1 (106003186): serine/threonine-protein kinase/endoribonuclease IRE1 [K08852; EC 2.7.11.1, 3.1.26.-]
Eif2ak3 (106000275): eukaryotic translation initiation factor 2-alpha kinase 3 [K08860; EC 2.7.11.1]
Csnk1a1 (105992610): casein kinase I isoform alpha isoform X1 [K08957; EC 2.7.11.1]
105997857: casein kinase I isoform alpha-like isoform X1 [K08957; EC 2.7.11.1]
105992104: casein kinase I isoform epsilon isoform X1 [K08960; EC 2.7.11.1]
Xbp1 (105984314): LOW QUALITY PROTEIN: X-box-binding protein 1 [K09027]
Atf6 (105996547): cyclic AMP-dependent transcription factor ATF-6 alpha isoform X1 [K09054]
Ppif (105992650): peptidyl-prolyl cis-trans isomerase F, mitochondrial [K09565; EC 5.2.1.8]
Kif5b (105984486): kinesin-1 heavy chain [K10396; EC 5.6.1.3]
Kif5a (105987897): kinesin heavy chain isoform 5A isoform X1 [K10396; EC 5.6.1.3]
Kif5c (105994446): kinesin heavy chain isoform 5C [K10396; EC 5.6.1.3]
105984995: kinesin light chain 1 [K10407]
Klc4 (105987810): kinesin light chain 4 isoform X1 [K10407]
Klc2 (105989194): kinesin light chain 2 [K10407]
Klc3 (105998112): kinesin light chain 3 isoform X1 [K10407]
Ndufb11 (106000312): NADH dehydrogenase (ubiquinone) 1 beta subcomplex subunit 11 [K11351]
Ndufa12 (105990858): NADH dehydrogenase (ubiquinone) 1 alpha subcomplex subunit 12 [K11352]
Cdk5r1 (105985857): cyclin-dependent kinase 5 activator 1 [K11716]
Ptgs2 (105989626): prostaglandin G/H synthase 2 [K11987; EC 1.14.99.1]
Nos1 (105984213): nitric oxide synthase, brain [K13240; EC 1.14.13.39]
Nos2 (105985658): nitric oxide synthase, inducible [K13241; EC 1.14.13.39]
Slc39a1 (105984921): solute carrier family 39 (zinc transporter), member 1/2/3 [K14709]
Slc39a3 (105990274): solute carrier family 39 (zinc transporter), member 1/2/3 [K14709]
Slc39a2 (105995817): solute carrier family 39 (zinc transporter), member 1/2/3 [K14709]
Slc39a4 (105999010): solute carrier family 39 (zinc transporter), member 4 [K14710]
Slc39a5 (105990246): solute carrier family 39 (zinc transporter), member 5 [K14711]
Slc39a6 (105984678): solute carrier family 39 (zinc transporter), member 6 [K14712]
Slc39a7 (105999875): solute carrier family 39 (zinc transporter), member 7 [K14713]
Slc39a8 (105991224): solute carrier family 39 (zinc transporter), member 8 [K14714]
Slc39a9 (105985706): solute carrier family 39 (zinc transporter), member 9 [K14715]
Slc39a10 (105980953): solute carrier family 39 (zinc transporter), member 10 [K14716]
Slc39a11 (106003092): solute carrier family 39 (zinc transporter), member 11 [K14717]
Slc39a13 (105996082): solute carrier family 39 (zinc transporter), member 13 [K14719]
Slc39a14 (105999438): solute carrier family 39 (zinc transporter), member 14 [K14720]
Vdac2 (105992684): voltage-dependent anion-selective channel protein 2 [K15040]
Vdac3 (105993234): voltage-dependent anion-selective channel protein 3 [K15041]
Irs1 (105982400): insulin receptor substrate 1 [K16172]
Eif2ak2 (105983707): interferon-induced, double-stranded RNA-activated protein kinase isoform X1 [K16195; EC 2.7.11.1]
106002856: insulin receptor substrate 3 [K17445]
Irs4 (105992800): insulin receptor substrate 4 [K17446]
Rb1cc1 (105980495): RB1-inducible coiled-coil protein 1 isoform X1 [K17589]
Atg14 (105982662): beclin 1-associated autophagy-related key regulator [K17889]
Atg2b (105985828): autophagy-related protein 2 homolog B [K17906]
Atg2a (105989250): autophagy-related protein 2 homolog A isoform X1 [K17906]
Wipi2 (105990976): WD repeat domain phosphoinositide-interacting protein 2 isoform X1 [K17908]
Wipi1 (106003116): WD repeat domain phosphoinositide-interacting protein 1 isoform X1 [K17908]
Ambra1 (105996026): activating molecule in BECN1-regulated autophagy protein 1 [K17985]
Ager (105999851): receptor for advanced glycosylation end products [K19722]
Atg101 (105987477): autophagy-related protein 101 [K19730]
Rtn4 (105986866): reticulon-4 [K20720]
Rtn3 (105989231): reticulon-3 [K20723]
Mcu (105992633): calcium uniporter protein, mitochondrial [K20858]
Nrbf2 (105986359): nuclear receptor-binding factor 2 [K21246]
Ulk1 (105990593): serine/threonine-protein kinase ULK1 [K21357; EC 2.7.11.1]
Slc11a2 (105987543): natural resistance-associated macrophage protein 2 [K21398]
Cybb (105993486): cytochrome b-245 heavy chain [K21421; EC 1.-.-.-]
106000544: NADPH oxidase 4 [K21423; EC 1.6.3.-]
